EMBL GEMs Moraxella atlantae NBRC 14588: Murein Biosynthesis
Organism: Moraxella atlantae NBRC 14588
12 reactions and 8 genes.
The model file names no subsystems; reactions are grouped by the subsystem or pathway that their identifiers have in BiGG, VMH, KEGG or MetaCyc, so a group may be only a fragment of its pathway.

reaction | equation | compartment | EC | gene rule | PMID
MDDCP5pp: Murein D,D-carboxypeptidase (murein5p3p) (periplasm) | H2O + Two linked disacharide pentapeptide and tripeptide murein units (uncrosslinked, middle of chain) -> D-Alanine + Two linked disacharide tetrapeptide and tripeptide murein units (uncrosslinked, middle of chain) | periplasm | 3.4.16.4 | WP_067055017.1 or WP_079352052.1 | -
MLDCP2Bpp: Murein L,D-carboxypeptidase (murein4p3p) (periplasm) | H2O + Two linked disacharide tetrapeptide and tripeptide murein units (uncrosslinked, middle of chain) -> D-Alanine + Two linked disacharide tripeptide murein units (uncrosslinked, middle of chain) | periplasm | 3.4.17.13 | - | -
MPTG: Murein polymerizing transglycosylase | 2 Undecaprenyl-diphospho-N-acetylmuramoyl-(N-acetylglucosamine)-L-ala-D-glu-meso-2,6-diaminopimeloyl-D-ala-D-ala [cytosol] -> 2 H+ [cytosol] + 2 Undecaprenyl diphosphate [cytosol] + Two linked disacharide pentapeptide murein units (uncrosslinked, middle of chain) [periplasm] | several | - | WP_067055460.1 or WP_079352206.1 or (WP_067055460.1 and WP_067057695.1) or (WP_067057695.1 and WP_079352206.1) | -
MCTP1App: Murein crosslinking transpeptidase 1A:(A2pm->D-ala) (periplasm) | Two linked disacharide pentapeptide murein units (uncrosslinked, middle of chain) -> D-Alanine + Two disacharide linked murein units, pentapeptide crosslinked tetrapeptide (A2pm->D-ala) (middle of chain) | periplasm | - | WP_067055460.1 or WP_067058878.1 or WP_067058936.1 or WP_079352206.1 | -
MDDCP1pp: Murein D,D-carboxypeptidase (murein5px4p) (periplasm) | H2O + Two disacharide linked murein units, pentapeptide crosslinked tetrapeptide (A2pm->D-ala) (middle of chain) -> D-Alanine + Two disacharide linked murein units, tetrapeptide corsslinked tetrapeptide (A2pm->D-ala) (middle of chain) | periplasm | 3.4.16.4 | WP_067055017.1 or WP_079352052.1 | -
MCTP1Bpp: Murein crosslinking transpeptidase 1B:(A2pm->A2pm) (periplasm) | Two linked disacharide pentapeptide murein units (uncrosslinked, middle of chain) -> D-Alanyl-D-alanine + Two disacharide linked murein units, pentapeptide corsslinked tripeptide (A2pm->A2pm) (middle of chain) | periplasm | - | WP_067055460.1 or WP_079352206.1 | -
MDDCP3pp: Murein D,D-carboxypeptidase (murein5p5p) (periplasm) | H2O + Two linked disacharide pentapeptide murein units (uncrosslinked, middle of chain) -> D-Alanine + Two linked disacharide pentapeptide and tetrapeptide murein units (uncrosslinked, middle of chain) | periplasm | 3.4.16.4 | WP_067055017.1 or WP_079352052.1 | -
MDDCP4pp: Murein D,D-carboxypeptidase (murein5p4p) (periplasm) | H2O + Two linked disacharide pentapeptide and tetrapeptide murein units (uncrosslinked, middle of chain) -> D-Alanine + Two linked disacharide tetrapeptide murein units (uncrosslinked, middle of chain) | periplasm | 3.4.16.4 | WP_067055017.1 or WP_079352052.1 | -
MLDCP1Bpp: Murein L,D-carboxypeptidase (murein4p4p) (periplasm) | H2O + Two linked disacharide tetrapeptide murein units (uncrosslinked, middle of chain) -> D-Alanine + Two linked disacharide tetrapeptide and tripeptide murein units (uncrosslinked, middle of chain) | periplasm | 3.4.17.13 | - | -
MPTG2: Murein polymerizing transglycosylase 2 (three linked units) | Undecaprenyl-diphospho-N-acetylmuramoyl-(N-acetylglucosamine)-L-ala-D-glu-meso-2,6-diaminopimeloyl-D-ala-D-ala [cytosol] + Two linked disacharide pentapeptide murein units (uncrosslinked, middle of chain) [periplasm] -> H+ [cytosol] + Undecaprenyl diphosphate [cytosol] + Three linked disacharide pentapeptide murein units (uncrosslinked, middle of chain) [periplasm] | several | - | WP_067055460.1 or WP_067057738.1 or WP_079352206.1 or (WP_067055460.1 and WP_067057695.1) or (WP_067057695.1 and WP_079352206.1) | -
MCTP2App: Murein crosslinking transpeptidase 1A:(A2pm->D-ala) (periplasm) | Three linked disacharide pentapeptide murein units (uncrosslinked, middle of chain) -> 2 D-Alanine + Three disacharide linked murein units (pentapeptide crosslinked tetrapeptide (A2pm->D-ala) tetrapeptide corsslinked tetrapeptide (A2pm->D-ala)) (middle of chain) | periplasm | - | WP_067055460.1 or WP_067058878.1 or WP_067058936.1 or WP_079352206.1 | -
MDDCP2pp: Murein D,D-carboxypeptidase (murein5px4px4p) (periplasm) | H2O + Three disacharide linked murein units (pentapeptide crosslinked tetrapeptide (A2pm->D-ala) tetrapeptide corsslinked tetrapeptide (A2pm->D-ala)) (middle of chain) -> D-Alanine + Three disacharide linked murein units (tetrapeptide crosslinked tetrapeptide (A2pm->D-ala) & tetrapeptide corsslinked tetrapeptide (A2pm->D-ala)) (middle of chain) | periplasm | 3.4.16.4 | WP_067055017.1 or WP_079352052.1 | -